Pentose phosphate pathway in Epicoccum nigrum

Class: Carbohydrate degradation. Proteins placed by automatic annotation (unreviewed entries).

Sub-pathway: D-ribose 5-phosphate from D-ribulose 5-phosphate (non-oxidative stage)
Step 1 of 1: ribose-5-phosphate isomerase (EC 5.3.1.6). Genes: B5807_09266 (A0A1Y2LP64)
  aldehydo-D-ribose 5-phosphate = D-ribulose 5-phosphate [RHEA:14657]

Sub-pathway: D-glyceraldehyde 3-phosphate and beta-D-fructose 6-phosphate from D-ribose 5-phosphate and D-xylulose 5-phosphate (non-oxidative stage)
Step 2 of 3: transaldolase (EC 2.2.1.2). Genes: B5807_05467 (A0A1Y2LZS9)
  D-sedoheptulose 7-phosphate + D-glyceraldehyde 3-phosphate = D-erythrose 4-phosphate + beta-D-fructose 6-phosphate [RHEA:17053]

Sub-pathway: D-ribulose 5-phosphate from D-glucose 6-phosphate (oxidative stage)
Step 1 of 3: glucose-6-phosphate dehydrogenase (NADP(+)) (EC 1.1.1.49); glucose-6-phosphate dehydrogenase [NAD(P)(+)] (EC 1.1.1.363). Genes: B5807_11487 (A0A1Y2LIA9)
  D-glucose 6-phosphate + NADP(+) = 6-phospho-D-glucono-1,5-lactone + NADPH + H(+) [RHEA:15841]
Step 2 of 3: 6-phosphogluconolactonase (EC 3.1.1.31). Genes: B5807_08165 (A0A1Y2LRZ6)
  6-phospho-D-glucono-1,5-lactone + H2O = 6-phospho-D-gluconate + H(+) [RHEA:12556]
Step 3 of 3: phosphogluconate dehydrogenase (NADP(+)-dependent, decarboxylating) (EC 1.1.1.44). Genes: B5807_11041 (A0A1Y2LK60), B5807_02476 (A0A1Y2M9K2)
  6-phospho-D-gluconate + NADP(+) = D-ribulose 5-phosphate + CO2 + NADPH [RHEA:10116]

Sub-pathway: D-xylulose 5-phosphate from D-ribulose 5-phosphate (non-oxidative stage)
Step 1 of 1: ribulose-phosphate 3-epimerase (EC 5.1.3.1). Genes: B5807_06086 (A0A1Y2M161)
  D-ribulose 5-phosphate = D-xylulose 5-phosphate [RHEA:13677]
